Transport, Outer Membrane Porin in Waddlia chondrophila WSU 86 1044
Subsystem of EMBL GEMs Waddlia chondrophila WSU 86 1044, a genome-scale metabolic model of Waddlia chondrophila WSU 86 1044. It holds 24 reactions and 1 gene.
The model file names no subsystems; reactions are grouped by the subsystem or pathway that their identifiers have in BiGG, VMH, KEGG or MetaCyc, so a group may be only a fragment of its pathway.

- Adenine [extracellular space] <=> Adenine [periplasm]. Adenine transport via diffusion (extracellular to periplasm), no gene assigned.
- Aminoimidazole-riboside [extracellular space] <=> Aminoimidazole-riboside [periplasm]. Aminoimidazole riboside transport via diffusion extracellular to periplasm, no gene assigned.
- L-Aspartate [extracellular space] <=> L-Aspartate [periplasm]. L-aspartate transport via diffusion (extracellular to periplasm), no gene assigned.
- Calcium [extracellular space] <=> Calcium [periplasm]. Calcium (Ca+2) transport via diffusion (extracellular to periplasm) (EC 3.6.3.8), no gene assigned.
- Cadmium [extracellular space] <=> Cadmium [periplasm]. Cadmium (Cd+2) transport via diffusion (extracellular to periplasm), no gene assigned.
- Cu2+ [extracellular space] <=> Cu2+ [periplasm]. Copper (Cu+2) transport via diffusion (extracellular to periplasm), no gene assigned.
- D Arabinose [extracellular space] <=> D Arabinose [periplasm]. D-arabinose transport via diffusion (extracellular to periplasm), no gene assigned.
- Decanoate (n-C10:0) [extracellular space] <=> Decanoate (n-C10:0) [periplasm]. Decanoate transport via diffusion (extracellular to periplasm), no gene assigned.
- Formaldehyde [extracellular space] <=> Formaldehyde [periplasm]. Formaldehyde transport via diffusion (extracellular to periplasm), no gene assigned.
- Fe2+ [extracellular space] <=> Fe2+ [periplasm]. Iron (II) transport via diffusion (extracellular to periplasm), no gene assigned.
- Sn-Glycero-3-phosphoethanolamine [extracellular space] <=> Sn-Glycero-3-phosphoethanolamine [periplasm]. Glycero-3-phosphoethanolamine transport via diffusion (extracellular to periplasm), no gene assigned.
- H2O [extracellular space] <=> H2O [periplasm]. H2O transport via diffusion (extracellular to periplasm), encoded by WP_013181225.1 (can also be spontaneous).
- Hexanoate (n-C6:0) [extracellular space] <=> Hexanoate (n-C6:0) [periplasm]. Hexanoate transport via diffusion (extracellular to periplasm), no gene assigned.
- Magnesium [extracellular space] <=> Magnesium [periplasm]. Magnesium (Mg+2) transport via diffusion (extracellular to periplasm), no gene assigned.
- Nitrous oxide [extracellular space] <=> Nitrous oxide [periplasm]. Nitrious oxide transport via diffusion (extracellular to periplasm), no gene assigned.
- Ammonium [extracellular space] <=> Ammonium [periplasm]. Ammonia transport via diffusion (extracellular to periplasm), spontaneous (no gene).
- Nitrite [extracellular space] <=> Nitrite [periplasm]. Nitrite transport via diffusion (extracellular to periplasm), no gene assigned.
- Nitric oxide [extracellular space] <=> Nitric oxide [periplasm]. Nitric oxide transport via diffusion (extracellular to periplasm), no gene assigned.
- Octanoate (n-C8:0) [extracellular space] <=> Octanoate (n-C8:0) [periplasm]. Octanoate transport via diffusion (extracellular to periplasm), no gene assigned.
- Propionate (n-C3:0) [extracellular space] <=> Propionate (n-C3:0) [periplasm]. Propionate transport via diffusion, no gene assigned.
- L-Proline [extracellular space] <=> L-Proline [periplasm]. L-proline transport via diffusion (extracellular to periplasm), no gene assigned.
- Sulfate [extracellular space] <=> Sulfate [periplasm]. Sulfate transport via diffusion (extracellular to periplasm), no gene assigned.
- D-tartrate [extracellular space] <=> D-tartrate [periplasm]. D-tartrate transport via diffusion (extracellular to periplasm), no gene assigned.
- Zinc [extracellular space] <=> Zinc [periplasm]. Zinc (Zn+2) transport via diffusion (extracellular to periplasm), no gene assigned.